S-adenosylmethioninamine biosynthesis in Corythaixoides concolor

Class: Amine and polyamine biosynthesis. Proteins placed by automatic annotation (unreviewed entries).

Sub-pathway: S-adenosylmethioninamine from S-adenosyl-L-methionine
Step 1 of 1: adenosylmethionine decarboxylase (EC 4.1.1.50). Genes: Amd1 (CORCON_R02517, A0A7L0FI22)
  S-adenosyl-L-methionine + H(+) = S-adenosyl 3-(methylsulfanyl)propylamine + CO2 [RHEA:15981]
